Dermacoccus nishinomiyaensis GlSt318

Carbohydrate-active enzymes of this genome, by CAZy family (locus or protein name [GenBank protein]).
Taxonomy ID: 1274
Lineage: cellular organisms; Bacteria; Bacillati; Actinomycetota; Actinomycetes; Micrococcales; Dermacoccaceae; Dermacoccus
Glycoside Hydrolases (GH) in 20 proteins; GlycosylTransferases (GT) in 47 proteins; Carbohydrate Esterases (CE) in 2 proteins; Carbohydrate-Binding Modules (CBM) in 5 proteins

GH3 (1): WDY66_10190 [WXG77846.1]
GH13 (5): WDY66_04200 [WXG79830.1]; WDY66_04535 [WXG79835.1]; WDY66_04195 (TreS) [WXG79314.1]; WDY66_11190 (TreY) [WXG78029.1]; WDY66_04215 (fragment) [WXG79317.1]
GH15 (1): WDY66_07095 [WXG77255.1]
GH23 (1): WDY66_11220 [WXG78035.1]
GH77 (1): WDY66_05985 (MalQ) [WXG79637.1]
GH114 (1): WDY66_12835 [WXG78325.1]
GH135 (1): WDY66_12830 (fragment) [WXG78324.1]
GH178 (1): WDY66_12890 [WXG78336.1]
GHnc (3): WDY66_10930 [WXG77981.1]; WDY66_04910 [WXG79440.1]; WDY66_10505 [WXG77904.1]
GT1 (2): WDY66_01700 [WXG79817.1]; WDY66_01755 (fragment) [WXG78854.1]
GT2 (14): WDY66_08490 [WXG77516.1]; WDY66_09485 [WXG77708.1]; WDY66_09845 [WXG77777.1]; WDY66_13280 [WXG78412.1]; WDY66_09550 [WXG77721.1]; WDY66_09830 [WXG77774.1]; WDY66_09510 [WXG77713.1]; WDY66_09450 [WXG77701.1]; WDY66_09840 [WXG77776.1]; WDY66_09750 [WXG77759.1]; WDY66_01685 [WXG78841.1]; WDY66_12495 [WXG78266.1]; WDY66_09805 [WXG77769.1]; WDY66_07320 [WXG77300.1]
GT4 (14): WDY66_10070 [WXG77822.1]; WDY66_06875 (GlgA) [WXG79800.1]; WDY66_09855 [WXG77779.1]; WDY66_05915 [WXG79623.1]; WDY66_09825 (fragment) [WXG77773.1]; WDY66_09835 [WXG77775.1]; WDY66_07300 [WXG77296.1]; WDY66_12820 (PelF) [WXG78322.1]; WDY66_01695 [WXG78843.1]; WDY66_07315 [WXG77299.1]; WDY66_12880 [WXG78334.1]; WDY66_09740 [WXG77757.1]; WDY66_11070 (MshA) [WXG79874.1]; WDY66_09790 [WXG77766.1]
GT4+GT2 (1): WDY66_09820 (fragment) [WXG77772.1]
GT4+GT4 (1): WDY66_09920 [WXG77792.1]
GT20 (1): WDY66_10945 [WXG77984.1]
GT28 (1): WDY66_05095 (MurG) [WXG79477.1]
GT39 (1): WDY66_10540 [WXG77911.1]
GT51 (2): WDY66_12025 [WXG78181.1]; WDY66_13680 [WXG78483.1]
GT87 (2): WDY66_13820 [WXG78510.1]; WDY66_03800 [WXG79238.1]
GT119 (3): WDY66_08570 (RodA) [WXG77532.1]; WDY66_05090 (FtsW) [WXG79476.1]; WDY66_00130 [WXG79903.1]
GTnc (4): WDY66_09525 [WXG77716.1]; WDY66_01690 [WXG78842.1]; WDY66_01705 [WXG78844.1]; WDY66_09425 [WXG77697.1]
CE14 (2): WDY66_10260 (McA) [WXG77860.1]; WDY66_03535 [WXG79190.1]
CBM48+GH13 (4): WDY66_04220 (GlgX) (fragment) [WXG79318.1]; WDY66_04190 (GlgB) [WXG79313.1]; WDY66_05790 (GlgX) [WXG79604.1]; WDY66_11185 (TreZ) [WXG78028.1]
CBM50+GH23 (1): WDY66_05355 [WXG79526.1]